A KEGG organism pathway
Organism: Thiohalobacter thiocyanaticus (Prokaryotes > Bacteria > other Gammaproteobacteria > Thiohalobacter)
Projected from a reference pathway through KEGG orthologs, so not all of it need apply to this organism.

Interactions and regulation (reference wiring, genes placed by orthology):
Key: -> activation, -| inhibition, => induced expression, =| repressed expression, --- binding, -+- dissociation, ..> indirect effect, -/- lost interaction, ... state change.
FOKN1_2777 [MMAB] -> Cob(II)alamin (binding/association)

Genes:
FOKN1_2777: cobalamin adenosyltransferase protein [K00798; EC 2.5.1.17]
FOKN1_0423: methionine synthase [K00548; EC 2.1.1.13]

Name of this pathway: Cobalamin transport and metabolism - Thiohalobacter thiocyanaticus
KEGG pathway ttc04980
Class: Organismal Systems > Digestive system
